Pathway: Teichoic acid biosynthesis - Candidatus Viadribacter manganicus
KEGG pathway cbot00552
Organism: Candidatus Viadribacter manganicus (Prokaryotes > Bacteria > Alphaproteobacteria > Viadribacter)
Projected from a reference pathway through KEGG orthologs, so not all of it need apply to this organism.
Class: Metabolism > Glycan biosynthesis and metabolism

Reactions
di-trans,poly-cis-Undecaprenyl diphosphate => di-trans,poly-cis-Undecaprenyl phosphate. di-trans,poly-cis-Undecaprenyl diphosphate + H2O <=> di-trans,poly-cis-Undecaprenyl phosphate + Orthophosphate (R05627, EC 3.6.1.27). Catalysed by undecaprenyl-diphosphatase: ATE48_06260; undecaprenyl-diphosphatase: ATE48_11595.
UDP-N-acetyl-D-glucosamine + di-trans,poly-cis-Undecaprenyl phosphate => N-Acetyl-alpha-D-glucosaminyl-diphospho-ditrans,octacis-undecaprenol. UDP-N-acetyl-D-glucosamine + di-trans,poly-cis-Undecaprenyl phosphate <=> N-Acetyl-alpha-D-glucosaminyl-diphospho-ditrans,octacis-undecaprenol + UMP (R12859, EC 2.7.8.33). Catalysed by UDP-GlcNAc:undecaprenyl-phosphate/decaprenyl-phosphate GlcNAc-1-phosphate transferase: ATE48_16270.
N-Acetyl-alpha-D-glucosaminyl-diphospho-ditrans,octacis-undecaprenol + UDP-N-acetyl-D-mannosamine => N-Acetyl-beta-D-mannosaminyl-(1->4)-N-acetyl-alpha-D-glucosaminyl-diphospho-ditrans,octacis-undecaprenol. UDP-N-acetyl-D-mannosamine + N-Acetyl-alpha-D-glucosaminyl-diphospho-ditrans,octacis-undecaprenol <=> N-Acetyl-beta-D-mannosaminyl-(1->4)-N-acetyl-alpha-D-glucosaminyl-diphospho-ditrans,octacis-undecaprenol + UDP (R06129, EC 2.4.1.187). Catalysed by N-acetylglucosaminyldiphosphoundecaprenol N-acetyl-beta-D-mannosaminyltransferase: ATE48_14865.
